# Glycolysis / Gluconeogenesis - Vagococcus luciliae
KEGG pathway vlc00010
Organism: Vagococcus luciliae (Prokaryotes > Bacteria > Bacilli > Vagococcus)
Genes are placed on KEGG's reference pathway by orthology. The organism may not use every step.
Class: Metabolism > Carbohydrate metabolism

Glycolysis is the process of converting glucose into pyruvate and generating small amounts of ATP (energy) and NADH (reducing power). It is a central pathway that produces important precursor metabolites: six-carbon compounds of glucose-6P and fructose-6P and three-carbon compounds of glycerone-P, glyceraldehyde-3P, glycerate-3P, phosphoenolpyruvate, and pyruvate. Acetyl-CoA, another important precursor metabolite, is produced by oxidative decarboxylation of pyruvate. When the enzyme genes of this pathway are examined in completely sequenced genomes, the reaction steps of three-carbon compounds from glycerone-P to pyruvate form a conserved core module, which is found in almost all organisms and which sometimes contains operon structures in bacterial genomes. Gluconeogenesis is a synthesis pathway of glucose from noncarbohydrate precursors. It is essentially a reversal of glycolysis with minor variations of alternative paths.

[Glycolysis (Embden-Meyerhof pathway), glucose => pyruvate (module M00001, complete in this genome)]
1. alpha-D-Glucose => alpha-D-Glucose 6-phosphate. ATP + alpha-D-Glucose <=> ADP + alpha-D-Glucose 6-phosphate (R01786, EC 2.7.1.2). Catalysed by glucokinase: glcK (G314FT_16750).
2. alpha-D-Glucose 6-phosphate <=> D-Fructose 6-phosphate (R13199, EC 5.3.1.9). Catalysed by glucose-6-phosphate isomerase: pgi (G314FT_15910).
3. D-Fructose 6-phosphate => D-Fructose 1,6-bisphosphate. ATP + D-Fructose 6-phosphate <=> ADP + D-Fructose 1,6-bisphosphate (R00756, EC 2.7.1.11). Catalysed by 6-phosphofructokinase 1: pfkA (G314FT_17230).
4. D-Fructose 1,6-bisphosphate <=> Glycerone phosphate + D-Glyceraldehyde 3-phosphate (R01068, EC 4.1.2.13). Catalysed by fructose-bisphosphate aldolase, class I: fda (G314FT_19410); fructose-bisphosphate aldolase, class II: fba (G314FT_12520).
5. Glycerone phosphate <=> D-Glyceraldehyde 3-phosphate. D-Glyceraldehyde 3-phosphate <=> Glycerone phosphate (R01015, EC 5.3.1.1). Catalysed by triosephosphate isomerase (TIM): tpiA (G314FT_13070).
6. D-Glyceraldehyde 3-phosphate <=> 3-Phospho-D-glyceroyl phosphate. D-Glyceraldehyde 3-phosphate + Orthophosphate + NAD+ <=> 3-Phospho-D-glyceroyl phosphate + NADH + H+ (R01061, EC 1.2.1.12). Catalysed by glyceraldehyde 3-phosphate dehydrogenase (phosphorylating): gap (G314FT_13050).
7. 3-Phospho-D-glyceroyl phosphate <=> 3-Phospho-D-glycerate. ATP + 3-Phospho-D-glycerate <=> ADP + 3-Phospho-D-glyceroyl phosphate (R01512, EC 2.7.2.3). Catalysed by phosphoglycerate kinase: pgk (G314FT_13060).
8. 3-Phospho-D-glycerate <=> 2-Phospho-D-glycerate. 2-Phospho-D-glycerate <=> 3-Phospho-D-glycerate (R01518, EC 5.4.2.11, 5.4.2.12). Catalysed by 2,3-bisphosphoglycerate-dependent phosphoglycerate mutase: gpmA (G314FT_05750); 2,3-bisphosphoglycerate-independent phosphoglycerate mutase: gpmI (G314FT_13080).
9. 2-Phospho-D-glycerate <=> Phosphoenolpyruvate. 2-Phospho-D-glycerate <=> Phosphoenolpyruvate + H2O (R00658, EC 4.2.1.11). Catalysed by enolase 1/2/3: eno (G314FT_13090).
10. Phosphoenolpyruvate => Pyruvate. ATP + Pyruvate <=> ADP + Phosphoenolpyruvate (R00200, EC 2.7.1.40). Catalysed by pyruvate kinase: pyk (G314FT_17220).

[Pyruvate oxidation, pyruvate => acetyl-CoA (module M00307, complete in this genome)]
1. Pyruvate + Thiamin diphosphate => 2-(alpha-Hydroxyethyl)thiamine diphosphate. Pyruvate + Thiamin diphosphate <=> 2-(alpha-Hydroxyethyl)thiamine diphosphate + CO2 (R00014, EC 1.2.4.1). Catalysed by pyruvate dehydrogenase E1 component subunit alpha: pdhA_1 (G314FT_09970), pdhA_2 (G314FT_18810); pyruvate dehydrogenase E1 component subunit beta: pdhB_1 (G314FT_09980), pdhB_2 (G314FT_18800).
2. 2-(alpha-Hydroxyethyl)thiamine diphosphate + Enzyme N6-(lipoyl)lysine <=> [Dihydrolipoyllysine-residue acetyltransferase] S-acetyldihydrolipoyllysine + Thiamin diphosphate (R03270, EC 1.2.4.1). Catalysed by pyruvate dehydrogenase E1 component subunit alpha: pdhA_1, pdhA_2; pyruvate dehydrogenase E1 component subunit beta: pdhB_1, pdhB_2.
3. [Dihydrolipoyllysine-residue acetyltransferase] S-acetyldihydrolipoyllysine <=> Acetyl-CoA + Enzyme N6-(dihydrolipoyl)lysine. Acetyl-CoA + Enzyme N6-(dihydrolipoyl)lysine <=> CoA + [Dihydrolipoyllysine-residue acetyltransferase] S-acetyldihydrolipoyllysine (R02569, EC 2.3.1.12). Catalysed by pyruvate dehydrogenase E2 component (dihydrolipoyllysine-residue acetyltransferase): pdhC_1 (G314FT_09990), pdhC_2 (G314FT_18790).
* Alternative to steps 1-3: Pyruvate => Acetyl-CoA. Pyruvate + CoA + NAD+ <=> Acetyl-CoA + CO2 + NADH + H+ (R00209, EC 1.2.1.104). Catalysed by pyruvate dehydrogenase E1 component subunit alpha: pdhA_1, pdhA_2; pyruvate dehydrogenase E1 component subunit beta: pdhB_1, pdhB_2; dihydrolipoyl dehydrogenase: pdhD_1 (G314FT_10000), pdhD_2 (G314FT_18830); pyruvate dehydrogenase E2 component (dihydrolipoyllysine-residue acetyltransferase): pdhC_1, pdhC_2. Alternatively: 2 Reduced ferredoxin + Acetyl-CoA + CO2 + 2 H+ <=> 2 Oxidized ferredoxin + Pyruvate + CoA (R01196, EC 1.2.7.1). Catalysed by pyruvate-ferredoxin/flavodoxin oxidoreductase: G314FT_10450. Alternatively: Pyruvate + CoA + Oxidized flavodoxin <=> Acetyl-CoA + CO2 + Reduced flavodoxin (R10866, EC 1.2.8.1). Catalysed by pyruvate-ferredoxin/flavodoxin oxidoreductase: G314FT_10450.
4. Enzyme N6-(dihydrolipoyl)lysine <=> Enzyme N6-(lipoyl)lysine. Enzyme N6-(dihydrolipoyl)lysine + NAD+ <=> Enzyme N6-(lipoyl)lysine + NADH + H+ (R07618, EC 1.8.1.4). Catalysed by dihydrolipoyl dehydrogenase: pdhD_1, pdhD_2.

[Further reactions]
* D-Fructose 1,6-bisphosphate => D-Fructose 6-phosphate. D-Fructose 1,6-bisphosphate + H2O <=> D-Fructose 6-phosphate + Orthophosphate (R00762, EC 3.1.3.11). Catalysed by fructose-1,6-bisphosphatase III: fbp (G314FT_00680).
* alpha-D-Glucose <=> beta-D-Glucose (R01602, EC 5.1.3.3). Catalysed by aldose 1-epimerase: mro (G314FT_11360).
* beta-D-Glucose => beta-D-Glucose 6-phosphate. ATP + beta-D-Glucose <=> ADP + beta-D-Glucose 6-phosphate (R01600, EC 2.7.1.2). Catalysed by glucokinase: glcK.
* alpha-D-Glucose 6-phosphate <=> beta-D-Glucose 6-phosphate (R02739, EC 5.3.1.9). Catalysed by glucose-6-phosphate isomerase: pgi.
* alpha-D-Glucose 6-phosphate <=> beta-D-Fructose 6-phosphate (R02740, EC 5.3.1.9). Catalysed by glucose-6-phosphate isomerase: pgi.
* Pyruvate <=> Phosphoenolpyruvate. ATP + Pyruvate + Orthophosphate <=> AMP + Phosphoenolpyruvate + Diphosphate (R00206, EC 2.7.9.1). Catalysed by pyruvate, orthophosphate dikinase: ppdK (G314FT_18310).
* Acetaldehyde <=> Acetate. Acetaldehyde + NAD+ + H2O <=> Acetate + NADH + H+ (R00710, EC 1.2.1.3). Catalysed by aldehyde dehydrogenase (NAD+): aldA (G314FT_12510).
* (S)-Lactate <=> Pyruvate. (S)-Lactate + NAD+ <=> Pyruvate + NADH + H+ (R00703, EC 1.1.1.27). Catalysed by L-lactate dehydrogenase: ldh (G314FT_04170), G314FT_05300.
* Ethanol <=> Acetaldehyde. Ethanol + NAD+ <=> Acetaldehyde + NADH + H+ (R00754, EC 1.1.1.1). Catalysed by acetaldehyde dehydrogenase / alcohol dehydrogenase: adhE_4 (G314FT_08110), adhE_5 (G314FT_09000).
* D-Glucose 1-phosphate <=> alpha-D-Glucose 6-phosphate (R00959, EC 5.4.2.2). Catalysed by phosphoglucomutase: pgcA (G314FT_13760).
* Salicin 6-phosphate => beta-D-Glucose 6-phosphate. Salicin 6-phosphate + H2O <=> Salicyl alcohol + beta-D-Glucose 6-phosphate (R05134, EC 3.2.1.86). Catalysed by 6-phospho-beta-glucosidase: bglH (G314FT_00290), gmuD (G314FT_11340).
* Arbutin 6-phosphate => beta-D-Glucose 6-phosphate. Arbutin 6-phosphate + H2O <=> Hydroquinone + beta-D-Glucose 6-phosphate (R05133, EC 3.2.1.86). Catalysed by 6-phospho-beta-glucosidase: bglH, gmuD.

[Compounds on the reference map, across all species]
Pyruvate; Acetyl-CoA; D-Glucose; Acetate; Oxaloacetate; Thiamin diphosphate; Phosphoenolpyruvate; Acetaldehyde; D-Fructose 6-phosphate; D-Glucose 1-phosphate; Glycerone phosphate; D-Glyceraldehyde 3-phosphate; (S)-Lactate; 3-Phospho-D-glycerate; beta-D-Glucose; 3-Phospho-D-glyceroyl phosphate; alpha-D-Glucose; D-Fructose 1,6-bisphosphate; Ethanol; 2-Phospho-D-glycerate; alpha-D-Glucose 6-phosphate; 2,3-Bisphospho-D-glycerate; beta-D-Glucose 6-phosphate; Salicin; 2-(alpha-Hydroxyethyl)thiamine diphosphate; Arbutin; Arbutin 6-phosphate; Salicin 6-phosphate; Enzyme N6-(lipoyl)lysine; Enzyme N6-(dihydrolipoyl)lysine; [Dihydrolipoyllysine-residue acetyltransferase] S-acetyldihydrolipoyllysine

[Modules complete in this genome]
* Glycolysis, core module involving three-carbon compounds (M00002)
* Glycolysis (Embden-Meyerhof pathway), glucose => pyruvate (M00001)
* Pyruvate oxidation, pyruvate => acetyl-CoA (M00307)

[Related pathways]
* Citrate cycle (TCA cycle); Pentose phosphate pathway; Starch and sucrose metabolism; Pyruvate metabolism; Propanoate metabolism; Carbon fixation by Calvin cycle
